A KEGG organism pathway
Organism: Luteococcus struthionis OSA5
The steps and any description are KEGG's general ones. This genome's genes are matched to them by orthology.
Only part of this genome's gene assignments is listed here.

Reaction sequence 1 (genes listed for only part of it)
(1) Glycine + Lipoylprotein => [Protein]-S8-aminomethyldihydrolipoyllysine + CO2. Reaction R03425.
(2) [Protein]-S8-aminomethyldihydrolipoyllysine + Tetrahydrofolate <=> Dihydrolipoylprotein + 5,10-Methylenetetrahydrofolate + Ammonia (R04125, EC 2.1.2.10). Catalysed by glycine cleavage system T protein (aminomethyltransferase): gcvT (ACOAMO_01260).
(3) Dihydrolipoylprotein => Lipoylprotein. Dihydrolipoylprotein + NAD+ <=> Lipoylprotein + NADH + H+ (R03815, EC 1.8.1.4). Catalysed by dihydrolipoyl dehydrogenase: lpdA (ACOAMO_12295).
(4) From the substrate of step 2: Glycine + Tetrahydrofolate => Ammonia + 5,10-Methylenetetrahydrofolate. Glycine + Tetrahydrofolate + NAD+ <=> 5,10-Methylenetetrahydrofolate + Ammonia + CO2 + NADH + H+ (R01221, EC 1.4.1.27). Catalysed by dihydrolipoyl dehydrogenase: lpdA; glycine cleavage system T protein (aminomethyltransferase): gcvT.

Further reactions
  L-Serine => Pyruvate. L-Serine <=> Pyruvate + Ammonia (R00220, EC 4.3.1.19). Catalysed by threonine dehydratase: ilvA (ACOAMO_08265).
  L-Threonine => 2-Oxobutanoate. L-Threonine <=> 2-Oxobutanoate + Ammonia (R00996, EC 4.3.1.19). Catalysed by threonine dehydratase: ilvA.

The pathway described above: Glycine, serine and threonine metabolism - Luteococcus struthionis OSA5
KEGG pathway lstr00260
Class: Metabolism > Amino acid metabolism

Serine is derived from 3-phospho-D-glycerate, an intermediate of glycolysis, and glycine is derived from serine. Threonine is an essential amino acid, which animals cannot synthesize. In bacteria and plants, threonine is derived from aspartate.
